Glycine, serine and threonine metabolism - Chlamydophila parapsittaci
KEGG pathway cpaa00260
Organism: Chlamydophila parapsittaci (Prokaryotes > Bacteria > Chlamydiota > Chlamydia)
Genes are placed on KEGG's reference pathway by orthology. The organism may not use every step.
Only part of this genome's gene assignments is listed here.
Class: Metabolism > Amino acid metabolism

Reactions
- 4-Phospho-L-aspartate => L-Aspartate 4-semialdehyde. L-Aspartate 4-semialdehyde + Orthophosphate + NADP+ <=> 4-Phospho-L-aspartate + NADPH + H+ (R02291, EC 1.2.1.11). Catalysed by aspartate-semialdehyde dehydrogenase: asd (FI836_01135).
- Dihydrolipoylprotein => Lipoylprotein. Dihydrolipoylprotein + NAD+ <=> Lipoylprotein + NADH + H+ (R03815, EC 1.8.1.4). Catalysed by dihydrolipoyl dehydrogenase: lpdA (FI836_02280).
- 2-Phospho-D-glycerate <=> 3-Phospho-D-glycerate (R01518, EC 5.4.2.11). Catalysed by 2,3-bisphosphoglycerate-dependent phosphoglycerate mutase: FI836_02125.
